Organism: Streptomyces corynorhini. Proteins placed by automatic annotation (unreviewed entries).

Member: beta-ketoacyl-[acyl-carrier-protein] synthase III (EC 2.3.1.180). Genes: fabH (DVH02_20005, A0A370B6Z4), fabH (DVH02_20730, A0A370BA28), fabH (DVH02_06440, A0A370BF10)
  malonyl-[ACP] + acetyl-CoA + H(+) = 3-oxobutanoyl-[ACP] + CO2 + CoA [RHEA:12080]
Member: 3-oxoacyl-[acyl-carrier-protein] reductase (EC 1.1.1.100). Genes: fabG (DVH02_02510, A0A370BK13)
  a (3R)-hydroxyacyl-[ACP] + NADP(+) = a 3-oxoacyl-[ACP] + NADPH + H(+) [RHEA:17397]
Member: beta-ketoacyl-[acyl-carrier-protein] synthase I (EC 2.3.1.41); beta-ketoacyl-[acyl-carrier-protein] synthase II (EC 2.3.1.179). Genes: fabF (DVH02_18950, A0A370BA58), fabF (DVH02_06450, A0A370BBG4)
  a fatty acyl-[ACP] + malonyl-[ACP] + H(+) = a 3-oxoacyl-[ACP] + holo-[ACP] + CO2 [RHEA:22836]
  (9Z)-hexadecenoyl-[ACP] + malonyl-[ACP] + H(+) = 3-oxo-(11Z)-octadecenoyl-[ACP] + holo-[ACP] + CO2 [RHEA:55040]
Other members. Genes: acpP (DVH02_18920, A0A370B4B5), acpP (DVH02_06445, A0A370BB13), DVH02_12470 (A0A370BDP2)

Pathway: fatty acid biosynthesis (lipid metabolism) in Streptomyces corynorhini.
